Organism: Prauserella muralis. Proteins placed by automatic annotation (unreviewed entries).

Member: pyrroloquinoline-quinone synthase (EC 1.3.3.11). Genes: pqqC (BAY60_28820, A0A2V4AFY7)
  6-(2-amino-2-carboxyethyl)-7,8-dioxo-1,2,3,4,7,8-hexahydroquinoline-2,4-dicarboxylate + 3 O2 = pyrroloquinoline quinone + 2 H2O2 + 2 H2O + H(+) [RHEA:10692]
Member: PqqA peptide cyclase (EC 1.21.98.4). Genes: pqqE (BAY60_28810, A0A2V4AJ25)
  [PQQ precursor protein] + S-adenosyl-L-methionine = E-Y cross-linked-[PQQ precursor protein] + 5'-deoxyadenosine + L-methionine + H(+) [RHEA:56836]
Other members. Genes: BAY60_28815 (A0A2V4AFY0), pqqB (BAY60_28825, A0A2V4AI43)

Pathway: pyrroloquinoline quinone biosynthesis (cofactor biosynthesis) in Prauserella muralis.
